UMP biosynthesis via de novo pathway in Megalodesulfovibrio gigas DSM 1382 = ATCC 19364

Class: Pyrimidine metabolism. Proteins placed by automatic annotation (unreviewed entries).

Sub-pathway: (S)-dihydroorotate from bicarbonate
Step 1 of 3: carbamoyl-phosphate synthase (glutamine-hydrolyzing) (EC 6.3.5.5); glutaminase (EC 3.5.1.2). Genes: carA (DGI_0743, T2G8Z7)
  hydrogencarbonate + L-glutamine + 2 ATP + H2O = carbamoyl phosphate + L-glutamate + 2 ADP + phosphate + 2 H(+) [RHEA:18633]
  L-glutamine + H2O = L-glutamate + NH4(+) [RHEA:15889]
Step 1 of 3: carbamoyl-phosphate synthase (glutamine-hydrolyzing) (EC 6.3.5.5); carbamoyl-phosphate synthase (ammonia) (EC 6.3.4.16). Genes: carB (DGI_0189, T2G7M5)
  hydrogencarbonate + L-glutamine + 2 ATP + H2O = carbamoyl phosphate + L-glutamate + 2 ADP + phosphate + 2 H(+) [RHEA:18633]
  hydrogencarbonate + NH4(+) + 2 ATP = carbamoyl phosphate + 2 ADP + phosphate + 2 H(+) [RHEA:18029]
Step 2 of 3: aspartate carbamoyltransferase (EC 2.1.3.2). Genes: pyrB (DGI_1507, T2GAN0)
  carbamoyl phosphate + L-aspartate = N-carbamoyl-L-aspartate + phosphate + H(+) [RHEA:20013]
Step 3 of 3: dihydroorotase (EC 3.5.2.3). Genes: pyrC (DGI_1508, T2GAZ2)
  (S)-dihydroorotate + H2O = N-carbamoyl-L-aspartate + H(+) [RHEA:24296]

Sub-pathway: UMP from orotate
Step 1 of 2: orotate phosphoribosyltransferase (EC 2.4.2.10). Genes: pyrE (DGI_1160, T2GAT6)
  orotidine 5'-phosphate + diphosphate = orotate + 5-phospho-alpha-D-ribose 1-diphosphate [RHEA:10380]
Step 2 of 2: orotidine-5'-phosphate decarboxylase (EC 4.1.1.23). Genes: pyrF (DGI_3218, T2GG21)
  orotidine 5'-phosphate + H(+) = UMP + CO2 [RHEA:11596]

Not placed at a step:
Member. Genes: pyrD (DGI_2557, T2GCI4)
  (S)-dihydroorotate + A = orotate + AH2 [RHEA:18073]
